L-phenylalanine biosynthesis in Odoribacter laneus YIT 12061

Class: Amino-acid biosynthesis. Proteins placed by automatic annotation (unreviewed entries).

Sub-pathway: phenylpyruvate from prephenate
Step 1 of 1: prephenate dehydratase (EC 4.2.1.51). Genes: HMPREF9449_02413 (H1DJ34)
  prephenate + H(+) = 3-phenylpyruvate + CO2 + H2O [RHEA:21648]
